coumarin biosynthesis (via 2-coumarate)

Organism: Citrus sinensis
Source: SweetorangeCyc enzyme list, placed on PMN pathways by enzyme name (computationally predicted pathway/genome database)

Identifier: PWY-5176
Pathway class: Coumarins Biosynthesis
Linked pathways: trans-cinnamate -> phenylpropanoid biosynthesis, initial reactions
Evidence in the reference record: experimental
References: PMID 15579073, 16472213, 15579072, 4153528, 13917373, 16661155, 14458750, 13753452, 5921806, 16656000, 5836500, 16662108, 13673026

Summary (from the reference record of this pathway):
ARACYC The presence of this pathway in Arabidopsis has been inferred based on the observation of o- and p-coumarate in Arabidopsis metabolite profilies (Sumner, personal communication). METACYC General background: A widespread group of phenolics in plants termed coumarins constitute lactones of phenylpropanoids with a 2H-benzopyran-2-one nucleus. At least 1000 natural occurring coumarins, among them about 300 simple coumarins have been found in many families of higher plants with an especially high number of structural variations encountered in the Apiaceae. The biosynthesis of the simplest member described in this pathway, i.e. coumarin represents both the specific compound and serves as an eponym of the entire compound class. Coumarin belongs to the most common coumarins in plants. The numerous pharmacological and physiological effects of coumarin and its more complex derivatives such as the furanocoumarins and prenylated coumarins have drawn significant interest of researchers across different scientific areas. Coumarins are known to exhibit anti-inflammatory as well as antioxidant activities and often serve as model compounds for synthetic drugs [PMID 15579073] [PMID 16472213]. Moreover, extensive research into their pharmacological and therapeutic properties for many years has resulted in the acknowledgment of their therapeutic role in the treatment of cancer [PMID 15579072]. About the pathway: In contrast to most of the coumarins, which are biosynthesized through 4-coumaric acid and umbelliferone, the formation of coumarin occurs via 2-coumaric acid [PMID 4153528]. In general phenylalanine and trans-cinnamic acid are considered the precursor for the coumarin biosynthesis but Stoker [PMID 13917373] also reported the formation of coumarin from cis-cinnamic acid. Although free coumarin is found in small amounts in plants their β-glucoside(s) is the predominant accumulating compound. The corresponding glucosyltransferase has been partially purified from and characterized in Melilotus alba [PMID 16661155]. Interestingly, the formed trans-2-coumarate β-D-glucoside was not accepted as substrate for the subsequent β-glucosidase reaction. The enzyme only catalyzed the cis-isomer, i.e. coumarinic acid β-D-glucoside (also referred to as bound coumarin - [PMID 14458750]) forming coumarinate [PMID 13753452]. The way the isomerization occurs is not entirely resolved. While there is strong evidence that the trans-cis isomerization occurs spontaneously by means of UV-light [PMID 5921806] [PMID 16656000] the existence of a light-induced isomerase enzyme system has not been ruled out. Stoker [PMID 5836500] presented evidence for the involvement of an isomerase system in this process and found that plants kept in daylight or in the dark did not significantly differ with regard to the amount of coumarin. The last step of the pathway is the spontaneous lactonization of coumarinate forming coumarin. The typical 'hay' smell of coumarin is only found when plants are wounded. It has been established that the glucosylated coumarins accumulate in the vacuole while the β-glucosidase is located to the extraplasmatic space [PMID 16662108]. Hence, the physical contact of the enzyme and its substrate (coumarin glucosides) only occurs after the breakup of the cell and its organelles. Coumarin itself is not a dead end product but is rather readily further metabolized [PMID 13673026].

Steps:
1. H+ + trans-cinnamate + dioxygen + NADPH => H2O + NADP+ + 2-coumarate (EC 1.14.13.14; TRANS-CINNAMATE-2-MONOOXYGENASE-RXN)
   no enzyme is linked to this step in the database
2. UDP-α-D-glucose + 2-coumarate => H+ + trans-β-D-glucosyl-2-hydroxycinnamate + UDP (EC 2.4.1.114; 2.4.1.114-RXN)
   enzyme: o-coumarate glucosyltransferase, encoded by ORANGE1.1G042879M.G, ORANGE1.1G046605M.G, ORANGE1.1G010093M.G, ORANGE1.1G044094M.G, ORANGE1.1G036871M.G, ORANGE1.1G041444M.G, ORANGE1.1G044012M.G
3. trans-β-D-glucosyl-2-hydroxycinnamate => cis-β-D-glucosyl-2-hydroxycinnamate (EC 5.2.1; RXN-8035)
   no enzyme is linked to this step in the database
4. cis-β-D-glucosyl-2-hydroxycinnamate + H2O => coumarinate + D-glucopyranose (EC 3.2.1.21; RXN-8036)
   no enzyme is linked to this step in the database
5. H+ + coumarinate => coumarin + H2O (RXN-8037; spontaneous)

Genes (7): ORANGE1.1G042879M.G, ORANGE1.1G046605M.G, ORANGE1.1G010093M.G, ORANGE1.1G044094M.G, ORANGE1.1G036871M.G, ORANGE1.1G041444M.G, ORANGE1.1G044012M.G
